Serine biosynthesis in Larkinella insperata LMG22510

Genome GCF_026248825.1 (Bacteroidota); 4 of 4 orthologous groups present.

- SerA, Phosphoglycerate dehydrogenase (COG0111; EC 1.1.1.95): OQ371_RS03915 (WP_265992478.1, 309 aa), OQ371_RS16265 (WP_265989191.1, 634 aa), OQ371_RS17285 (WP_265989432.1, 313 aa), OQ371_RS18465 (WP_265989707.1, 337 aa)
- SerC, Phosphoserine aminotransferase (COG1932; EC 2.6.1.52): OQ371_RS16270 (WP_265989192.1, 358 aa)
- SerB, Phosphoserine phosphatase (COG0560; EC 3.1.3.3): OQ371_RS16265 (WP_265989191.1, 634 aa)
- GlyA, Glycine/serine hydroxymethyltransferase (COG0112; EC 2.1.2.1): OQ371_RS09180 (WP_265993471.1, 430 aa)
